L-phenylalanine degradation in Vombatus ursinus

Class: Amino-acid degradation. Proteins placed by automatic annotation (unreviewed entries).

Sub-pathway: acetoacetate and fumarate from L-phenylalanine
Step 1 of 6: phenylalanine 4-monooxygenase (EC 1.14.16.1). Genes: PAH (A0A4X2M0L1)
  (6R)-L-erythro-5,6,7,8-tetrahydrobiopterin + L-phenylalanine + O2 = (4aS,6R)-4a-hydroxy-L-erythro-5,6,7,8-tetrahydrobiopterin + L-tyrosine [RHEA:20273]
Step 2 of 6: tyrosine transaminase (EC 2.6.1.5); aromatic-amino-acid transaminase (EC 2.6.1.57). Genes: TAT (A0A4X2LLX2)
  L-tyrosine + 2-oxoglutarate = 3-(4-hydroxyphenyl)pyruvate + L-glutamate [RHEA:15093]
Step 4 of 6: homogentisate 1,2-dioxygenase (EC 1.13.11.5). Genes: HGD (A0A4X2K3M0)
  homogentisate + O2 = 4-maleylacetoacetate + H(+) [RHEA:15449]
Step 5 of 6: maleylacetoacetate isomerase (EC 5.2.1.2). Genes: GSTZ1 (A0A4X2LI42)
  4-maleylacetoacetate = 4-fumarylacetoacetate [RHEA:14817]
Step 5 of 6: maleylacetoacetate isomerase (EC 5.2.1.2); glutathione transferase (EC 2.5.1.18). Genes: GSTZ1 (A0A4X2LFR6)
  4-maleylacetoacetate = 4-fumarylacetoacetate [RHEA:14817]
  RX + glutathione = an S-substituted glutathione + a halide anion + H(+) [RHEA:16437]
Step 6 of 6: fumarylacetoacetase (EC 3.7.1.2). Genes: FAH (A0A4X2K7H8)
  4-fumarylacetoacetate + H2O = acetoacetate + fumarate + H(+) [RHEA:10244]

Not placed at a step:
Other members. Genes: HGD (A0A4X2JW72)
